Organism: Petunia axillaris
Source: MapMan bin assignment (PLAZA 5.0)

Genes assigned to this bin (12):
Peaxi162Scf00009g01223, Peaxi162Scf00065g01020, Peaxi162Scf00132g00719, Peaxi162Scf00156g00313, Peaxi162Scf00232g01012, Peaxi162Scf00264g00846, Peaxi162Scf00436g00717, Peaxi162Scf00436g00718, Peaxi162Scf00436g00825, Peaxi162Scf00529g00005, Peaxi162Scf01258g00120, Peaxi162Scf01623g00013

MapMan bin: Protein modification > phosphorylation > protein serine/threonine phosphatase superfamily > PPM/PP2C Mn/Mg-dependent phosphatase families > clade E phosphatase
Identifier: 18.4.25.2.5
Parent bin: Protein modification > phosphorylation > protein serine/threonine phosphatase superfamily > PPM/PP2C Mn/Mg-dependent phosphatase families
